GDP-L-fucose biosynthesis via de novo pathway in Rhizopus microsporus ATCC 52813

Class: Nucleotide-sugar biosynthesis. Proteins placed by automatic annotation (unreviewed entries).

Other members. Genes: RHIMIDRAFT_316119 (A0A2G4SHY6)
